MapMan bin: RNA processing > organelle machinery > RNA modification > A-to-I RNA editing
Species: Punica granatum
Database: MapMan bin assignment (PLAZA 5.0)
Identifier: 16.11.3.4
Parent bin: RNA processing > organelle machinery > RNA modification
Child terms with annotated genes: RNA processing > organelle machinery > RNA modification > A-to-I RNA editing > chloroplast-tRNA adenosine deaminase (1)

RNA processing > organelle machinery > RNA modification > A-to-I RNA editing > chloroplast-tRNA adenosine deaminase (1):
- PGR119G1261
